Pathway: Biosynthesis of various plant secondary metabolites - Nitrospira tepida
KEGG pathway nti00999
Organism: Nitrospira tepida (Prokaryotes > Bacteria > Nitrospirota > Nitrospira)
The steps and any description are KEGG's general ones. This genome's genes are matched to them by orthology.
Class: Metabolism > Biosynthesis of other secondary metabolites

Reactions:
- L-Methionine => S-Adenosyl-L-methionine. Orthophosphate + Diphosphate + S-Adenosyl-L-methionine <=> ATP + L-Methionine + H2O (R00177, EC 2.5.1.6). Catalysed by S-adenosylmethionine synthetase: DNFV4_01125.
- 3-Dehydroshikimate => 3,5-Dehydroshikimate. 3-Dehydroshikimate + NADP+ <=> 3,5-Dehydroshikimate + NADPH + H+ (R12885, EC 1.1.1.25). Catalysed by shikimate dehydrogenase: DNFV4_00665.
